Organism: Schrenkiella parvula
Source: MapMan bin assignment (PLAZA 5.0)

Genes assigned to this bin (2):
- Sp7g36810
- Sp7g32450

MapMan bin: Vesicle trafficking > endocytic trafficking > ESCRT-mediated sorting > ESCRT-I complex > auxiliary VPS23-interacting component SH3P2
Identifier: 22.4.1.1.4
Parent bin: Vesicle trafficking > endocytic trafficking > ESCRT-mediated sorting > ESCRT-I complex
